Regulon: OPUNC04G24260 targets
Species: Oryza punctata
Database: PlantRegMap
Method: promoter scan with the factor's binding motif, no further support

Genes with the motif in their promoter (486):
EPlOPUG00000000005, EPlOPUG00000000136, EPlOPUG00000000276, EPlOPUG00000000298, EPlOPUG00000000444, EPlOPUG00000000773, EPlOPUG00000000972, EPlOPUG00000000990, EPlOPUG00000001003, EPlOPUG00000001147, EPlOPUG00000001250, EPlOPUG00000001251, EPlOPUG00000001477, EPlOPUG00000001894, EPlOPUG00000001896, EPlOPUG00000001971, EPlOPUG00000001988, EPlOPUG00000002066, EPlOPUG00000002432, EPlOPUG00000002733, EPlOPUG00000002795, EPlOPUG00000002931, EPlOPUG00000003071, EPlOPUG00000003245, EPlOPUG00000003272,
EPlOPUG00000003381, EPlOPUG00000003492, EPlOPUG00000003633, EPlOPUG00000003842, EPlOPUG00000004008, EPlOPUG00000004009, EPlOPUG00000004281, EPlOPUG00000004282, EPlOPUG00000004345, EPlOPUG00000004820, EPlOPUG00000004833, EPlOPUG00000005169, MLO, OPUNC01G00660, OPUNC01G02620, OPUNC01G04320, OPUNC01G05520, OPUNC01G05870, OPUNC01G08480, OPUNC01G10200, OPUNC01G10370, OPUNC01G10510, OPUNC01G12920, OPUNC01G12930, OPUNC01G13030,
OPUNC01G13690, OPUNC01G13890, OPUNC01G14710, OPUNC01G15510, OPUNC01G16140, OPUNC01G16160, OPUNC01G16980, OPUNC01G18130, OPUNC01G18170, OPUNC01G18180, OPUNC01G19160, OPUNC01G19290, OPUNC01G20320, OPUNC01G20340, OPUNC01G20720, OPUNC01G21290, OPUNC01G21930, OPUNC01G23140, OPUNC01G23810, OPUNC01G24170, OPUNC01G25190, OPUNC01G25780, OPUNC01G25860, OPUNC01G26730, OPUNC01G27510,
OPUNC01G27870, OPUNC01G29010, OPUNC01G30920, OPUNC01G31750, OPUNC01G33360, OPUNC01G33400, OPUNC01G35170, OPUNC01G35440, OPUNC01G35470, OPUNC01G36360, OPUNC01G36850, OPUNC01G37890, OPUNC01G38300, OPUNC01G39530, OPUNC01G40070, OPUNC01G40180, OPUNC01G40230, OPUNC01G41840, OPUNC01G41890, OPUNC01G43080, OPUNC01G44120, OPUNC01G44270, OPUNC02G00660, OPUNC02G00990, OPUNC02G01380,
OPUNC02G01480, OPUNC02G02060, OPUNC02G03400, OPUNC02G05180, OPUNC02G05580, OPUNC02G05730, OPUNC02G06500, OPUNC02G09900, OPUNC02G10270, OPUNC02G10670, OPUNC02G10700, OPUNC02G11500, OPUNC02G12670, OPUNC02G12690, OPUNC02G12710, OPUNC02G12930, OPUNC02G13230, OPUNC02G13390, OPUNC02G13570, OPUNC02G16990, OPUNC02G17270, OPUNC02G17450, OPUNC02G18980, OPUNC02G19120, OPUNC02G19140,
OPUNC02G20370, OPUNC02G20740, OPUNC02G23360, OPUNC02G24530, OPUNC02G24550, OPUNC02G27070, OPUNC02G27680, OPUNC02G27710, OPUNC02G27860, OPUNC02G28210, OPUNC02G29620, OPUNC02G29870, OPUNC02G30390, OPUNC02G30400, OPUNC02G30960, OPUNC02G30970, OPUNC02G31410, OPUNC02G31420, OPUNC02G31580, OPUNC02G31730, OPUNC02G32790, OPUNC02G33120, OPUNC02G34020, OPUNC02G34230, OPUNC02G34250,
OPUNC02G35190, OPUNC03G00600, OPUNC03G01750, OPUNC03G02040, OPUNC03G02650, OPUNC03G03040, OPUNC03G03370, OPUNC03G03770, OPUNC03G06810, OPUNC03G08660, OPUNC03G10280, OPUNC03G10630, OPUNC03G11060, OPUNC03G11230, OPUNC03G11350, OPUNC03G11670, OPUNC03G12320, OPUNC03G12740, OPUNC03G12800, OPUNC03G16080, OPUNC03G16090, OPUNC03G16740, OPUNC03G17160, OPUNC03G17690, OPUNC03G20040,
OPUNC03G20320, OPUNC03G21480, OPUNC03G22390, OPUNC03G22730, OPUNC03G23850, OPUNC03G23900, OPUNC03G25210, OPUNC03G26510, OPUNC03G27070, OPUNC03G27490, OPUNC03G27600, OPUNC03G27850, OPUNC03G29750, OPUNC03G29910, OPUNC03G31510, OPUNC03G32320, OPUNC03G33490, OPUNC03G33630, OPUNC03G34810, OPUNC03G35420, OPUNC03G35730, OPUNC03G35840, OPUNC03G37340, OPUNC03G37930, OPUNC04G00550,
OPUNC04G01410, OPUNC04G02840, OPUNC04G02890, OPUNC04G04560, OPUNC04G05060, OPUNC04G05820, OPUNC04G05850, OPUNC04G06820, OPUNC04G07210, OPUNC04G07640, OPUNC04G08500, OPUNC04G09850, OPUNC04G10820, OPUNC04G11060, OPUNC04G12930, OPUNC04G13100, OPUNC04G13720, OPUNC04G14530, OPUNC04G15230, OPUNC04G15240, OPUNC04G15430, OPUNC04G15920, OPUNC04G16260, OPUNC04G16920, OPUNC04G19830,
OPUNC04G19940, OPUNC04G21970, OPUNC04G22530, OPUNC04G22640, OPUNC04G23640, OPUNC04G24300, OPUNC04G26980, OPUNC04G27410, OPUNC04G27440, OPUNC05G01370, OPUNC05G01410, OPUNC05G02410, OPUNC05G03450, OPUNC05G03480, OPUNC05G03660, OPUNC05G03900, OPUNC05G04990, OPUNC05G05120, OPUNC05G05850, OPUNC05G05880, OPUNC05G07960, OPUNC05G08220, OPUNC05G08730, OPUNC05G09830, OPUNC05G10050,
OPUNC05G10130, OPUNC05G10880, OPUNC05G10890, OPUNC05G11110, OPUNC05G11130, OPUNC05G11490, OPUNC05G12010, OPUNC05G12860, OPUNC05G14170, OPUNC05G14780, OPUNC05G16720, OPUNC05G18650, OPUNC05G19730, OPUNC05G19830, OPUNC05G19880, OPUNC05G20230, OPUNC05G20840, OPUNC05G20970, OPUNC05G20980, OPUNC05G21340, OPUNC05G21530, OPUNC05G21890, OPUNC05G21950, OPUNC05G22720, OPUNC05G23170,
OPUNC05G23430, OPUNC05G23570, OPUNC05G23660, OPUNC05G23910, OPUNC05G24270, OPUNC05G25020, OPUNC05G25570, OPUNC06G00100, OPUNC06G01090, OPUNC06G01250, OPUNC06G03940, OPUNC06G04420, OPUNC06G05510, OPUNC06G07800, OPUNC06G09200, OPUNC06G10410, OPUNC06G12300, OPUNC06G12310, OPUNC06G13890, OPUNC06G15860, OPUNC06G16250, OPUNC06G16670, OPUNC06G16690, OPUNC06G18020, OPUNC06G18120,
OPUNC06G18380, OPUNC06G20410, OPUNC06G20740, OPUNC06G22210, OPUNC06G22410, OPUNC06G22670, OPUNC06G23300, OPUNC06G23340, OPUNC06G23400, OPUNC06G23820, OPUNC06G25890, OPUNC06G25900, OPUNC07G01200, OPUNC07G01250, OPUNC07G03110, OPUNC07G03220, OPUNC07G03980, OPUNC07G04970, OPUNC07G05020, OPUNC07G05420, OPUNC07G05600, OPUNC07G06000, OPUNC07G07190, OPUNC07G07950, OPUNC07G09560,
OPUNC07G09980, OPUNC07G10350, OPUNC07G11760, OPUNC07G11980, OPUNC07G12110, OPUNC07G12760, OPUNC07G12940, OPUNC07G13180, OPUNC07G13420, OPUNC07G13510, OPUNC07G14170, OPUNC07G14830, OPUNC07G16910, OPUNC07G17330, OPUNC07G18460, OPUNC07G18640, OPUNC07G19610, OPUNC07G19880, OPUNC07G20160, OPUNC07G21350, OPUNC07G22100, OPUNC07G22960, OPUNC07G24140, OPUNC07G24760, OPUNC07G24900,
OPUNC07G25540, OPUNC07G25550, OPUNC08G00910, OPUNC08G01310, OPUNC08G01340, OPUNC08G01350, OPUNC08G06390, OPUNC08G07340, OPUNC08G08360, OPUNC08G10220, OPUNC08G10410, OPUNC08G11270, OPUNC08G11380, OPUNC08G11400, OPUNC08G12860, OPUNC08G12960, OPUNC08G13580, OPUNC08G13640, OPUNC08G13660, OPUNC08G14760, OPUNC08G15580, OPUNC08G15610, OPUNC08G15760, OPUNC08G17010, OPUNC08G17060,
OPUNC08G17290, OPUNC08G18800, OPUNC08G18810, OPUNC08G18820, OPUNC08G19550, OPUNC08G20230, OPUNC08G20710, OPUNC08G21450, OPUNC09G00340, OPUNC09G01400, OPUNC09G01940, OPUNC09G03460, OPUNC09G04150, OPUNC09G05310, OPUNC09G05530, OPUNC09G05550, OPUNC09G05720, OPUNC09G06120, OPUNC09G07380, OPUNC09G09640, OPUNC09G10670, OPUNC09G11150, OPUNC09G11960, OPUNC09G12120, OPUNC09G13070,
OPUNC09G14510, OPUNC09G14760, OPUNC09G15530, OPUNC09G15660, OPUNC09G15870, OPUNC09G17580, OPUNC09G18070, OPUNC10G00040, OPUNC10G00120, OPUNC10G01280, OPUNC10G02560, OPUNC10G02580, OPUNC10G04140, OPUNC10G06010, OPUNC10G06650, OPUNC10G06660, OPUNC10G07010, OPUNC10G07040, OPUNC10G07590, OPUNC10G07640, OPUNC10G08010, OPUNC10G08260, OPUNC10G08300, OPUNC10G08670, OPUNC10G08930,
OPUNC10G08960, OPUNC10G08970, OPUNC10G09160, OPUNC10G09210, OPUNC10G10840, OPUNC10G11030, OPUNC10G12080, OPUNC10G12130, OPUNC10G12460, OPUNC10G13320, OPUNC10G13390, OPUNC10G13740, OPUNC10G14350, OPUNC10G14360, OPUNC10G14940, OPUNC10G15000, OPUNC10G15680, OPUNC10G17640, OPUNC11G01350, OPUNC11G02190, OPUNC11G02280, OPUNC11G03470, OPUNC11G05010, OPUNC11G08080, OPUNC11G08220,
OPUNC11G09610, OPUNC11G10110, OPUNC11G10430, OPUNC11G12210, OPUNC11G12580, OPUNC11G14940, OPUNC11G15280, OPUNC11G15330, OPUNC11G15780, OPUNC11G17560, OPUNC11G18560, OPUNC11G20200, OPUNC12G01700, OPUNC12G02570, OPUNC12G03420, OPUNC12G04810, OPUNC12G04870, OPUNC12G07340, OPUNC12G09630, OPUNC12G10120, OPUNC12G11080, OPUNC12G11320, OPUNC12G11950, OPUNC12G12000, OPUNC12G12730,
OPUNC12G12800, OPUNC12G13460, OPUNC12G14810, OPUNC12G14860, OPUNC12G16590, OPUNC12G17020, OPUNC12G17100, OP_Ba0021N11.8, OP_Ba0089L24.36, OP_Ba0089L24.47, PFP-ALPHA
